MapMan bin: Protein homeostasis > ubiquitin-proteasome system > ubiquitin-fold protein conjugation > ubiquitin conjugation (ubiquitylation) > ubiquitin-ligase E3 activities > RBR-type E3 ligase activities
Species: Phyllostachys edulis
Database: MapMan bin assignment (PLAZA 5.0)
Identifier: 19.2.2.1.4.4
Parent bin: Protein homeostasis > ubiquitin-proteasome system > ubiquitin-fold protein conjugation > ubiquitin conjugation (ubiquitylation) > ubiquitin-ligase E3 activities
Child terms with annotated genes: Protein homeostasis > ubiquitin-proteasome system > ubiquitin-fold protein conjugation > ubiquitin conjugation (ubiquitylation) > ubiquitin-ligase E3 activities > RBR-type E3 ligase activities > E3 ubiquitin ligase (RBR-Ariadne) (14); Protein homeostasis > ubiquitin-proteasome system > ubiquitin-fold protein conjugation > ubiquitin conjugation (ubiquitylation) > ubiquitin-ligase E3 activities > RBR-type E3 ligase activities > E3 ubiquitin ligase (ARA54) (2); Protein homeostasis > ubiquitin-proteasome system > ubiquitin-fold protein conjugation > ubiquitin conjugation (ubiquitylation) > ubiquitin-ligase E3 activities > RBR-type E3 ligase activities > E3 ubiquitin ligase (RBR-Helicase) (3); Protein homeostasis > ubiquitin-proteasome system > ubiquitin-fold protein conjugation > ubiquitin conjugation (ubiquitylation) > ubiquitin-ligase E3 activities > RBR-type E3 ligase activities > plant-specific E3 ubiquitin ligase (RSL/RFA) (12)

Protein homeostasis > ubiquitin-proteasome system > ubiquitin-fold protein conjugation > ubiquitin conjugation (ubiquitylation) > ubiquitin-ligase E3 activities > RBR-type E3 ligase activities > E3 ubiquitin ligase (RBR-Ariadne) (14):
- PH02Gene24391
- PH02Gene47992
- PH02Gene24389
- PH02Gene13746
- PH02Gene19166
- PH02Gene23638
- PH02Gene09310
- PH02Gene11368
- PH02Gene14030
- PH02Gene08784
- PH02Gene24390
- PH02Gene41054
- PH02Gene28091
- PH02Gene35241

Protein homeostasis > ubiquitin-proteasome system > ubiquitin-fold protein conjugation > ubiquitin conjugation (ubiquitylation) > ubiquitin-ligase E3 activities > RBR-type E3 ligase activities > E3 ubiquitin ligase (ARA54) (2):
- PH02Gene03808
- PH02Gene27209

Protein homeostasis > ubiquitin-proteasome system > ubiquitin-fold protein conjugation > ubiquitin conjugation (ubiquitylation) > ubiquitin-ligase E3 activities > RBR-type E3 ligase activities > E3 ubiquitin ligase (RBR-Helicase) (3):
PH02Gene10628, PH02Gene50366, PH02Gene18206

Protein homeostasis > ubiquitin-proteasome system > ubiquitin-fold protein conjugation > ubiquitin conjugation (ubiquitylation) > ubiquitin-ligase E3 activities > RBR-type E3 ligase activities > plant-specific E3 ubiquitin ligase (RSL/RFA) (12):
PH02Gene29121, PH02Gene09985, PH02Gene38916, PH02Gene29122, PH02Gene06796, PH02Gene42851, PH02Gene31561, PH02Gene25280, PH02Gene18028, PH02Gene13658, PH02Gene18936, PH02Gene47732
